# Purine metabolism - Saccharothrix espanaensis
KEGG pathway sesp00230
Organism: Saccharothrix espanaensis (Prokaryotes > Bacteria > Actinomycetota > Saccharothrix)
The steps and any description are KEGG's general ones. This genome's genes are matched to them by orthology.
Class: Metabolism > Nucleotide metabolism

De novo purine biosynthesis, PRPP + glutamine => IMP (module M00048, complete in this genome):
1) 5-Phospho-alpha-D-ribose 1-diphosphate + L-Glutamine => 5-Phosphoribosylamine. 5-Phosphoribosylamine + Diphosphate + L-Glutamate <=> L-Glutamine + 5-Phospho-alpha-D-ribose 1-diphosphate + H2O (R01072, EC 2.4.2.14). Catalysed by amidophosphoribosyltransferase: purF (BN6_82300).
2) 5-Phosphoribosylamine => 5'-Phosphoribosylglycinamide. ATP + 5-Phosphoribosylamine + Glycine <=> ADP + Orthophosphate + 5'-Phosphoribosylglycinamide (R04144, EC 6.3.4.13). Catalysed by phosphoribosylamine---glycine ligase: purD (BN6_82830).
3) 5'-Phosphoribosylglycinamide => 5'-Phosphoribosyl-N-formylglycinamide. 10-Formyltetrahydrofolate + 5'-Phosphoribosylglycinamide <=> Tetrahydrofolate + 5'-Phosphoribosyl-N-formylglycinamide (R04325, EC 2.1.2.2). Catalysed by phosphoribosylglycinamide formyltransferase 1: purN (BN6_78210).
4) 5'-Phosphoribosyl-N-formylglycinamide => 2-(Formamido)-N1-(5'-phosphoribosyl)acetamidine. ATP + 5'-Phosphoribosyl-N-formylglycinamide + L-Glutamine + H2O <=> ADP + Orthophosphate + 2-(Formamido)-N1-(5'-phosphoribosyl)acetamidine + L-Glutamate (R04463, EC 6.3.5.3). Catalysed by phosphoribosylformylglycinamidine synthase subunit PurS: BN6_82530; phosphoribosylformylglycinamidine synthase subunit PurQ / glutaminase: purQ (BN6_82520); phosphoribosylformylglycinamidine synthase subunit PurL: BN6_82510.
5) 2-(Formamido)-N1-(5'-phosphoribosyl)acetamidine => Aminoimidazole ribotide. ATP + 2-(Formamido)-N1-(5'-phosphoribosyl)acetamidine <=> ADP + Orthophosphate + Aminoimidazole ribotide (R04208, EC 6.3.3.1). Catalysed by phosphoribosylformylglycinamidine cyclo-ligase: BN6_82290.
6) Aminoimidazole ribotide => 5-Carboxyamino-1-(5-phospho-D-ribosyl)imidazole. ATP + Aminoimidazole ribotide + HCO3- <=> ADP + Orthophosphate + 5-Carboxyamino-1-(5-phospho-D-ribosyl)imidazole (R07404, EC 6.3.4.18). Catalysed by 5-(carboxyamino)imidazole ribonucleotide synthase: purK (BN6_76510).
7) 5-Carboxyamino-1-(5-phospho-D-ribosyl)imidazole <=> 1-(5-Phospho-D-ribosyl)-5-amino-4-imidazolecarboxylate (R07405, EC 5.4.99.18). Catalysed by 5-(carboxyamino)imidazole ribonucleotide mutase: purE (BN6_76500).
8) 1-(5-Phospho-D-ribosyl)-5-amino-4-imidazolecarboxylate <=> 1-(5'-Phosphoribosyl)-5-amino-4-(N-succinocarboxamide)-imidazole. ATP + 1-(5-Phospho-D-ribosyl)-5-amino-4-imidazolecarboxylate + L-Aspartate <=> ADP + Orthophosphate + 1-(5'-Phosphoribosyl)-5-amino-4-(N-succinocarboxamide)-imidazole (R04591, EC 6.3.2.6). Catalysed by phosphoribosylaminoimidazole-succinocarboxamide synthase: purC (BN6_82590).
9) 1-(5'-Phosphoribosyl)-5-amino-4-(N-succinocarboxamide)-imidazole <=> 1-(5'-Phosphoribosyl)-5-amino-4-imidazolecarboxamide. 1-(5'-Phosphoribosyl)-5-amino-4-(N-succinocarboxamide)-imidazole <=> Fumarate + 1-(5'-Phosphoribosyl)-5-amino-4-imidazolecarboxamide (R04559, EC 4.3.2.2). Catalysed by adenylosuccinate lyase: BN6_82640.
10) 1-(5'-Phosphoribosyl)-5-amino-4-imidazolecarboxamide => 1-(5'-Phosphoribosyl)-5-formamido-4-imidazolecarboxamide. 10-Formyltetrahydrofolate + 1-(5'-Phosphoribosyl)-5-amino-4-imidazolecarboxamide <=> Tetrahydrofolate + 1-(5'-Phosphoribosyl)-5-formamido-4-imidazolecarboxamide (R04560, EC 2.1.2.3). Catalysed by phosphoribosylaminoimidazolecarboxamide formyltransferase / IMP cyclohydrolase: purH (BN6_78200).
11) 1-(5'-Phosphoribosyl)-5-formamido-4-imidazolecarboxamide <=> IMP. IMP + H2O <=> 1-(5'-Phosphoribosyl)-5-formamido-4-imidazolecarboxamide (R01127, EC 3.5.4.10). Catalysed by phosphoribosylaminoimidazolecarboxamide formyltransferase / IMP cyclohydrolase: purH.

Purine degradation, xanthine => urea (module M00546, complete in this genome):
1) Xanthine => Urate. Xanthine + NAD+ + H2O <=> Urate + NADH + H+ (R02103, EC 1.17.1.4). Catalysed by xanthine dehydrogenase YagR molybdenum-binding subunit: BN6_48210; xanthine dehydrogenase YagS FAD-binding subunit: BN6_48200; xanthine dehydrogenase YagT iron-sulfur-binding subunit: BN6_48190.
2) Urate => 5-Hydroxyisourate. Urate + Oxygen + H2O <=> 5-Hydroxyisourate + Hydrogen peroxide (R02106, EC 1.7.3.3). Catalysed by urate oxidase: uox (BN6_71160).
3) 5-Hydroxyisourate => 5-Hydroxy-2-oxo-4-ureido-2,5-dihydro-1H-imidazole-5-carboxylate. 5-Hydroxyisourate + H2O <=> 5-Hydroxy-2-oxo-4-ureido-2,5-dihydro-1H-imidazole-5-carboxylate (R06601, EC 3.5.2.17). Catalysed by 5-hydroxyisourate hydrolase: BN6_30030.
4) 5-Hydroxy-2-oxo-4-ureido-2,5-dihydro-1H-imidazole-5-carboxylate => (S)-Allantoin. 5-Hydroxy-2-oxo-4-ureido-2,5-dihydro-1H-imidazole-5-carboxylate <=> (S)-Allantoin + CO2 (R06604, EC 4.1.1.97). Catalysed by 2-oxo-4-hydroxy-4-carboxy-5-ureidoimidazoline decarboxylase: BN6_71150.
5) (S)-Allantoin <=> Allantoate. (S)-Allantoin + H2O <=> Allantoate (R02425, EC 3.5.2.5). Catalysed by allantoinase: allB (BN6_71130).
6) Allantoate <=> Urea. Allantoate + H2O <=> (S)-Ureidoglycolate + Urea (R02422, EC 3.5.3.4). Catalysed by allantoicase: alc (BN6_71120).

Adenine ribonucleotide degradation, AMP => Urate (module M00958, complete in this genome):
1) AMP => IMP. Reaction R00181. No gene is listed for this step.
2) IMP => Inosine. IMP + H2O <=> Inosine + Orthophosphate (R01126, EC 3.1.3.5). Catalysed by 5'-nucleotidase: BN6_01810; 5'-nucleotidase: nagD (BN6_05150); 5'/3'-nucleotidase: surE (BN6_46330).
3) From the substrate of step 1: AMP => Adenosine. AMP + H2O <=> Adenosine + Orthophosphate (R00183, EC 3.1.3.5). Catalysed by 5'-nucleotidase: BN6_01810; 5'-nucleotidase: nagD; 5'/3'-nucleotidase: surE.
4) Adenosine => Inosine. Adenosine + H2O <=> Inosine + Ammonia (R01560, EC 3.5.4.4). Catalysed by adenosine deaminase: add5 (BN6_77360); purine-nucleoside/S-methyl-5'-thioadenosine phosphorylase / adenosine deaminase: BN6_69030.
5) Inosine <=> Hypoxanthine. Inosine + Orthophosphate <=> Hypoxanthine + alpha-D-Ribose 1-phosphate (R01863, EC 2.4.2.1). Catalysed by purine-nucleoside phosphorylase: deoD (BN6_76990); purine-nucleoside/S-methyl-5'-thioadenosine phosphorylase / adenosine deaminase: BN6_69030.
6) Hypoxanthine => Xanthine. Hypoxanthine + NAD+ + H2O <=> Xanthine + NADH + H+ (R01768, EC 1.17.1.4). Catalysed by xanthine dehydrogenase YagR molybdenum-binding subunit: BN6_48210; xanthine dehydrogenase YagS FAD-binding subunit: BN6_48200; xanthine dehydrogenase YagT iron-sulfur-binding subunit: BN6_48190.
7) Xanthine => Urate. Reaction R02103 (BN6_48210, BN6_48200, BN6_48190), as in step 1 of module M00546.

Guanine ribonucleotide biosynthesis, IMP => GDP,GTP (module M00050, complete in this genome):
1) IMP => Xanthosine 5'-phosphate. IMP + NAD+ + H2O <=> Xanthosine 5'-phosphate + NADH + H+ (R01130, EC 1.1.1.205). Catalysed by IMP dehydrogenase: BN6_78540, BN6_78550.
2) Xanthosine 5'-phosphate => GMP. ATP + Xanthosine 5'-phosphate + Ammonia <=> AMP + Diphosphate + GMP (R01230, EC 6.3.5.2). Catalysed by GMP synthase (glutamine-hydrolysing): guaA (BN6_78470). Alternatively: ATP + Xanthosine 5'-phosphate + L-Glutamine + H2O <=> AMP + Diphosphate + GMP + L-Glutamate (R01231, EC 6.3.5.2). Catalysed by GMP synthase (glutamine-hydrolysing): guaA.
3) GMP <=> GDP. ATP + GMP <=> ADP + GDP (R00332, EC 2.7.4.8). Catalysed by guanylate kinase: gmk (BN6_63120).
4) GDP <=> GTP. ATP + GDP <=> ADP + GTP (R00330, EC 2.7.4.6). Catalysed by nucleoside-diphosphate kinase: ndk (BN6_14120).

Adenine ribonucleotide biosynthesis, IMP => ADP,ATP (module M00049, complete in this genome):
1) IMP => N6-(1,2-Dicarboxyethyl)-AMP. GTP + IMP + L-Aspartate <=> GDP + Orthophosphate + N6-(1,2-Dicarboxyethyl)-AMP (R01135, EC 6.3.4.4). Catalysed by adenylosuccinate synthase: purA (BN6_82930), BN6_44080.
2) N6-(1,2-Dicarboxyethyl)-AMP => AMP. N6-(1,2-Dicarboxyethyl)-AMP <=> Fumarate + AMP (R01083, EC 4.3.2.2). Catalysed by adenylosuccinate lyase: BN6_82640.
3) AMP <=> ADP. ATP + AMP <=> 2 ADP (R00127, EC 2.7.4.3). Catalysed by adenylate kinase: adk (BN6_79160).
4) ADP <=> ATP. ATP + NDP <=> ADP + Nucleoside triphosphate (R00331, EC 2.7.4.6). Catalysed by nucleoside-diphosphate kinase: ndk.

Deoxyribonucleotide biosynthesis, ADP/GDP/CDP/UDP => dATP/dGTP/dCTP/dUTP (module M00053, complete in this genome):
1) ADP => dADP. dADP + Thioredoxin disulfide + H2O <=> Thioredoxin + ADP (R02017, EC 1.17.4.1). Catalysed by ribonucleoside-diphosphate reductase alpha chain: nrdJ (BN6_16920), nrdA (BN6_49230); ribonucleoside-diphosphate reductase beta chain: nrdB (BN6_49240).
2) dADP <=> dATP. ATP + dADP <=> ADP + dATP (R01137, EC 2.7.4.6). Catalysed by nucleoside-diphosphate kinase: ndk.
3) New starting compound: GDP => dGDP. dGDP + Thioredoxin disulfide + H2O <=> GDP + Thioredoxin (R02019, EC 1.17.4.1). Catalysed by ribonucleoside-diphosphate reductase alpha chain: nrdJ, nrdA; ribonucleoside-diphosphate reductase beta chain: nrdB.
4) dGDP <=> dGTP. ATP + dGDP <=> ADP + dGTP (R01857, EC 2.7.4.6). Catalysed by nucleoside-diphosphate kinase: ndk.
5) New starting compound: CDP => dCDP. dCDP + Thioredoxin disulfide + H2O <=> Thioredoxin + CDP (R02024, EC 1.17.4.1). Catalysed by ribonucleoside-diphosphate reductase alpha chain: nrdJ, nrdA; ribonucleoside-diphosphate reductase beta chain: nrdB.
6) dCDP => dCTP. ATP + dCDP <=> ADP + dCTP (R02326, EC 2.7.4.6). Catalysed by nucleoside-diphosphate kinase: ndk.
7) New starting compound: UDP => dUDP. dUDP + Thioredoxin disulfide + H2O <=> Thioredoxin + UDP (R02018, EC 1.17.4.1). Catalysed by ribonucleoside-diphosphate reductase alpha chain: nrdJ, nrdA; ribonucleoside-diphosphate reductase beta chain: nrdB.
8) dUDP => dUTP. ATP + dUDP <=> ADP + dUTP (R02331, EC 2.7.4.6). Catalysed by nucleoside-diphosphate kinase: ndk.

Guanine ribonucleotide degradation, GMP => Urate (module M00959, complete in this genome):
1) GMP => Guanosine. GMP + H2O <=> Guanosine + Orthophosphate (R01227, EC 3.1.3.5). Catalysed by 5'-nucleotidase: BN6_01810; 5'-nucleotidase: nagD; 5'/3'-nucleotidase: surE.
2) Guanosine <=> Guanine. Guanosine + Orthophosphate <=> Guanine + alpha-D-Ribose 1-phosphate (R02147, EC 2.4.2.1). Catalysed by purine-nucleoside phosphorylase: deoD; purine-nucleoside/S-methyl-5'-thioadenosine phosphorylase / adenosine deaminase: BN6_69030.
3) Guanine => Xanthine. Guanine + H2O <=> Xanthine + Ammonia (R01676, EC 3.5.4.3). Catalysed by guanine deaminase: BN6_29980.
4) Xanthine => Urate. Reaction R02103 (BN6_48210, BN6_48200, BN6_48190), as in step 1 of module M00546.

Further reactions:
  D-Ribose 5-phosphate => 5-Phospho-alpha-D-ribose 1-diphosphate. ATP + D-Ribose 5-phosphate <=> AMP + 5-Phospho-alpha-D-ribose 1-diphosphate (R01049, EC 2.7.6.1). Catalysed by ribose-phosphate pyrophosphokinase: prs (BN6_07140).
  1-(5'-Phosphoribosyl)-5-amino-4-imidazolecarboxamide <=> 5-Amino-4-imidazolecarboxyamide. 1-(5'-Phosphoribosyl)-5-amino-4-imidazolecarboxamide + Diphosphate <=> 5-Amino-4-imidazolecarboxyamide + 5-Phospho-alpha-D-ribose 1-diphosphate (R04378, EC 2.4.2.7). Catalysed by adenine phosphoribosyltransferase: gtuS-1 (BN6_24690).
  Hypoxanthine => IMP. IMP + Diphosphate <=> Hypoxanthine + 5-Phospho-alpha-D-ribose 1-diphosphate (R01132, EC 2.4.2.8). Catalysed by hypoxanthine phosphoribosyltransferase: hpt (BN6_03480).
  Adenine <=> Deoxyadenosine. Deoxyadenosine + Orthophosphate <=> Adenine + 2-Deoxy-D-ribose 1-phosphate (R02557, EC 2.4.2.1). Catalysed by purine-nucleoside phosphorylase: deoD.
  dAMP <=> dADP. ATP + dAMP <=> ADP + dADP (R01547, EC 2.7.4.3). Catalysed by adenylate kinase: adk.
  dAMP <=> Deoxyadenosine. dAMP + H2O <=> Deoxyadenosine + Orthophosphate (R02088, EC 3.1.3.5). Catalysed by 5'-nucleotidase: BN6_01810; 5'-nucleotidase: nagD; 5'/3'-nucleotidase: surE.
  Deoxyadenosine => Deoxyinosine. Deoxyadenosine + H2O <=> Deoxyinosine + Ammonia (R02556, EC 3.5.4.4). Catalysed by adenosine deaminase: add5.
  Deoxyinosine <=> Hypoxanthine. Deoxyinosine + Orthophosphate <=> Hypoxanthine + 2-Deoxy-D-ribose 1-phosphate (R02748, EC 2.4.2.1). Catalysed by purine-nucleoside phosphorylase: deoD.
  AMP <=> Adenine. AMP + Diphosphate <=> Adenine + 5-Phospho-alpha-D-ribose 1-diphosphate (R00190, EC 2.4.2.7). Catalysed by adenine phosphoribosyltransferase: gtuS-1.
  Adenosine <=> Adenine. Adenosine + Orthophosphate <=> Adenine + alpha-D-Ribose 1-phosphate (R01561, EC 2.4.2.1). Catalysed by purine-nucleoside phosphorylase: deoD; purine-nucleoside/S-methyl-5'-thioadenosine phosphorylase / adenosine deaminase: BN6_69030.
  Xanthine => Xanthosine 5'-phosphate. Xanthosine 5'-phosphate + Diphosphate <=> Xanthine + 5-Phospho-alpha-D-ribose 1-diphosphate (R02142, EC 2.4.2.8). Catalysed by hypoxanthine phosphoribosyltransferase: hpt.
  Xanthosine 5'-phosphate => Xanthosine. Xanthosine 5'-phosphate + H2O <=> Xanthosine + Orthophosphate (R02719, EC 3.1.3.5). Catalysed by 5'-nucleotidase: BN6_01810; 5'-nucleotidase: nagD; 5'/3'-nucleotidase: surE.
  Xanthosine <=> Xanthine. Xanthosine + Orthophosphate <=> Xanthine + alpha-D-Ribose 1-phosphate (R02297, EC 2.4.2.1). Catalysed by purine-nucleoside phosphorylase: deoD.
  ADP => P1,P4-Bis(5'-adenosyl)tetraphosphate. ADP + ATP <=> Orthophosphate + P1,P4-Bis(5'-adenosyl)tetraphosphate (R00126, EC 2.7.7.53). Catalysed by ATP adenylyltransferase: BN6_30290.
  3',5'-Cyclic AMP => AMP. 3',5'-Cyclic AMP + H2O <=> AMP (R00191, EC 3.1.4.53). Catalysed by 3',5'-cyclic-AMP phosphodiesterase: BN6_42120, BN6_37480.
  GMP => IMP. IMP + Ammonia + NADP+ <=> GMP + NADPH + H+ (R01134, EC 1.7.1.7). Catalysed by GMP reductase: BN6_08000.
  Guanine => GMP. GMP + Diphosphate <=> Guanine + 5-Phospho-alpha-D-ribose 1-diphosphate (R01229, EC 2.4.2.8). Catalysed by hypoxanthine phosphoribosyltransferase: hpt.
  dGTP => dGMP. dGTP + H2O <=> dGMP + Diphosphate (R01855, EC 3.6.1.-). Catalysed by XTP/dITP diphosphohydrolase: BN6_11810.
  dGMP <=> Deoxyguanosine. dGMP + H2O <=> Deoxyguanosine + Orthophosphate (R01968, EC 3.1.3.5). Catalysed by 5'-nucleotidase: BN6_01810; 5'-nucleotidase: nagD; 5'/3'-nucleotidase: surE.
  dGMP <=> dGDP. ATP + dGMP <=> ADP + dGDP (R02090, EC 2.7.4.8). Catalysed by guanylate kinase: gmk.
  N6-Succino-2-amino-2'-deoxyadenylate => dZMP. N6-Succino-2-amino-2'-deoxyadenylate <=> dZMP + Fumarate (R12851, EC 4.3.2.2). Catalysed by adenylosuccinate lyase: BN6_82640.
  dZMP => dZDP. dZMP + ATP <=> dZDP + ADP (R12852, EC 2.7.4.8). Catalysed by guanylate kinase: gmk.
  dZDP => dZTP. dZDP + ATP <=> dZTP + ADP (R12853, EC 2.7.4.6). Catalysed by nucleoside-diphosphate kinase: ndk.
  Deoxyguanosine <=> Guanine. Deoxyguanosine + Orthophosphate <=> Guanine + 2-Deoxy-D-ribose 1-phosphate (R01969, EC 2.4.2.1). Catalysed by purine-nucleoside phosphorylase: deoD.
  dGTP => Deoxyguanosine. dGTP + H2O <=> Deoxyguanosine + Triphosphate (R01856, EC 3.1.5.1). Catalysed by dGTPase: dgt (BN6_15200), BN6_62190.
  GTP => Guanosine 3'-diphosphate 5'-triphosphate. ATP + GTP <=> AMP + Guanosine 3'-diphosphate 5'-triphosphate (R00429, EC 2.7.6.5). Catalysed by GTP diphosphokinase / guanosine-3',5'-bis(diphosphate) 3'-diphosphatase: relA (BN6_24700); GTP pyrophosphokinase: BN6_32630.
  Guanosine 3'-diphosphate 5'-triphosphate <=> Guanosine 3',5'-bis(diphosphate). Guanosine 3'-diphosphate 5'-triphosphate + H2O <=> Guanosine 3',5'-bis(diphosphate) + Orthophosphate (R03409, EC 3.6.1.11, 3.6.1.40). Catalysed by exopolyphosphatase / guanosine-5'-triphosphate,3'-diphosphate pyrophosphatase: BN6_07400, BN6_61500, BN6_45500, BN6_81050.
  Guanosine 3',5'-bis(diphosphate) <=> GDP. Guanosine 3',5'-bis(diphosphate) + H2O <=> GDP + Diphosphate (R00336, EC 3.1.7.2). Catalysed by GTP diphosphokinase / guanosine-3',5'-bis(diphosphate) 3'-diphosphatase: relA.
  IDP <=> ITP. ATP + IDP <=> ADP + ITP (R00722, EC 2.7.4.6). Catalysed by nucleoside-diphosphate kinase: ndk.
  ITP => IMP. ITP + H2O <=> IMP + Diphosphate (R00720, EC 3.6.1.66). Catalysed by XTP/dITP diphosphohydrolase: BN6_11810.
  ADP-ribose => D-Ribose 5-phosphate. ADP-ribose + H2O <=> AMP + D-Ribose 5-phosphate (R01054, EC 3.6.1.13, 3.6.1.-). Catalysed by ADP-ribose diphosphatase: BN6_77770.
  XTP => Xanthosine 5'-phosphate. XTP + H2O <=> Xanthosine 5'-phosphate + Diphosphate (R02720, EC 3.6.1.66). Catalysed by XTP/dITP diphosphohydrolase: BN6_11810.
  dIDP <=> dITP. ATP + dIDP <=> ADP + dITP (R03530, EC 2.7.4.6). Catalysed by nucleoside-diphosphate kinase: ndk.
  dITP => 2'-Deoxyinosine 5'-phosphate. dITP + H2O <=> 2'-Deoxyinosine 5'-phosphate + Diphosphate (R03531, EC 3.6.1.66). Catalysed by XTP/dITP diphosphohydrolase: BN6_11810.
  2',3'-Cyclic AMP => 3'-AMP. 2',3'-Cyclic AMP + H2O <=> 3'-AMP (R03537, EC 3.1.4.16). Catalysed by 2',3'-cyclic-nucleotide 2'-phosphodiesterase / 3'-nucleotidase: cpdB (BN6_25190).
  3'-AMP => Adenosine. 3'-AMP + H2O <=> Adenosine + Orthophosphate (R01562, EC 3.1.3.6). Catalysed by 2',3'-cyclic-nucleotide 2'-phosphodiesterase / 3'-nucleotidase: cpdB; 5'/3'-nucleotidase: surE.
  2',3'-Cyclic GMP => Guanosine 3'-phosphate. 2',3'-Cyclic GMP + H2O <=> Guanosine 3'-phosphate (R05135, EC 3.1.4.16). Catalysed by 2',3'-cyclic-nucleotide 2'-phosphodiesterase / 3'-nucleotidase: cpdB.
  Guanosine 3'-phosphate => Guanosine. Guanosine 3'-phosphate + H2O <=> Guanosine + Orthophosphate (R02148, EC 3.1.3.6). Catalysed by 2',3'-cyclic-nucleotide 2'-phosphodiesterase / 3'-nucleotidase: cpdB; 5'/3'-nucleotidase: surE.
  Sulfate => Adenylyl sulfate. ATP + Sulfate <=> Diphosphate + Adenylyl sulfate (R00529, EC 2.7.7.4). Catalysed by bifunctional enzyme CysN/CysC: BN6_56640; sulfate adenylyltransferase subunit 1: cysNC (BN6_14800); sulfate adenylyltransferase subunit 2: mmcV (BN6_14810), BN6_56650.
  Adenylyl sulfate => 3'-Phosphoadenylyl sulfate. ATP + Adenylyl sulfate <=> ADP + 3'-Phosphoadenylyl sulfate (R00509, EC 2.7.1.25). Catalysed by adenylylsulfate kinase: sam35 (BN6_58960); bifunctional enzyme CysN/CysC: BN6_56640.
  Adenylyl sulfate => P1,P4-Bis(5'-adenosyl)tetraphosphate. Adenylyl sulfate + ATP <=> Sulfate + P1,P4-Bis(5'-adenosyl)tetraphosphate (R01618, EC 2.7.7.53). Catalysed by ATP adenylyltransferase: BN6_30290.

Modules complete in this genome:
  De novo purine biosynthesis, PRPP + glutamine => IMP (M00048)
  Adenine ribonucleotide biosynthesis, IMP => ADP,ATP (M00049)
  Guanine ribonucleotide biosynthesis, IMP => GDP,GTP (M00050)
  Deoxyribonucleotide biosynthesis, ADP/GDP/CDP/UDP => dATP/dGTP/dCTP/dUTP (M00053)
  PRPP biosynthesis, ribose-5P => PRPP (M00005)
  Purine degradation, xanthine => urea (M00546)
  Guanine ribonucleotide degradation, GMP => Urate (M00959)
  Adenine ribonucleotide degradation, AMP => Urate (M00958)
